Lipoprotein biosynthesis (signal peptide cleavage) in Bacillus mesophilus

Class: Protein modification. Proteins placed by automatic annotation (unreviewed entries).

Other members. Genes: lspA (G4D63_01015, A0A6M0Q5B4)
